Thiamine diphosphate biosynthesis in Agromyces intestinalis

Class: Cofactor biosynthesis. Proteins placed by automatic annotation (unreviewed entries).

Sub-pathway: 4-methyl-5-(2-phosphoethyl)-thiazole from 5-(2-hydroxyethyl)-4-methylthiazole
Step 1 of 1: hydroxyethylthiazole kinase (EC 2.7.1.50). Genes: thiM (FLP10_11150, A0A5C1YH17)
  5-(2-hydroxyethyl)-4-methylthiazole + ATP = 4-methyl-5-(2-phosphooxyethyl)-thiazole + ADP + H(+) [RHEA:24212]

Sub-pathway: thiamine phosphate from 4-amino-2-methyl-5-diphosphomethylpyrimidine and 4-methyl-5-(2-phosphoethyl)-thiazole
Step 1 of 1: thiamine phosphate synthase (EC 2.5.1.3); hydroxymethylpyrimidine kinase (EC 2.7.1.49); phosphooxymethylpyrimidine kinase (EC 2.7.4.7). Genes: thiE (FLP10_11145, A0A5C1YIN0)
  4-methyl-5-(2-phosphooxyethyl)-thiazole + 4-amino-2-methyl-5-(diphosphooxymethyl)pyrimidine + H(+) = thiamine phosphate + diphosphate [RHEA:22328]
  2-(2-carboxy-4-methylthiazol-5-yl)ethyl phosphate + 4-amino-2-methyl-5-(diphosphooxymethyl)pyrimidine + 2 H(+) = thiamine phosphate + CO2 + diphosphate [RHEA:47848]
  2-[(2R,5Z)-2-carboxy-4-methylthiazol-5(2H)-ylidene]ethyl phosphate + 4-amino-2-methyl-5-(diphosphooxymethyl)pyrimidine + 2 H(+) = thiamine phosphate + CO2 + diphosphate [RHEA:47844]
  4-amino-5-hydroxymethyl-2-methylpyrimidine + ATP = 4-amino-2-methyl-5-(phosphooxymethyl)pyrimidine + ADP + H(+) [RHEA:23096]
  4-amino-2-methyl-5-(phosphooxymethyl)pyrimidine + ATP = 4-amino-2-methyl-5-(diphosphooxymethyl)pyrimidine + ADP [RHEA:19893]

Sub-pathway: thiamine diphosphate from thiamine phosphate
Step 1 of 1: thiamine-phosphate kinase (EC 2.7.4.16). Genes: thiL (FLP10_15690, A0A5C1YIA9)
  thiamine phosphate + ATP = thiamine diphosphate + ADP [RHEA:15913]
